Ethylene Glycol Degradation (SMP0349852, PW355635)

Organism: Oxalobacter formigenes OXCC13
Category: Metabolite Pathway / Metabolic
Propagated by homology from SMP0002105

Description:
Ethylene glycol, or 1,2-ethanediol, is used to produce substances such as plastics, solvents, surfactants, explosives and cosmetics. Many of these are discarded into waste treatment and landfills. Both aerobic and anaerobic microorganisms can degrade ethylene glycol. While ethylene glycol cannot be used as a carbon source by wild-type E.coli, it can be utilized by isolated mutant strains. These strains contain two regulatory mutations: a mutation that increases propanediol oxidoreductase levels which functions to metabolize propanediol, and increased activity of Glycolaldehyde dehydrogenase to produce glycolate from glycolaldehyde.

Genes in the diagram:
OFBG_00792, OFBG_00540

Compounds and other labels in the diagram:
Ethylene glycol; Glycolaldehyde; Glycolic acid; Hydrogen Ion; NAD; NADH; Water